Organism: Homo sapiens

Components:
1. IRF3 (Interferon regulatory factor 3, UniProt Q14653)
2. GLMN (Glomulin, UniProt Q92990)
3. FEM1C (Protein fem-1 homolog C, UniProt Q96JP0)
4. ZSWIM6 (Zinc finger SWIM domain-containing protein 6, UniProt Q9HCJ5)
5. ZSWIM5 (Zinc finger SWIM domain-containing protein 5, UniProt Q9P217)

hu.MAP: huMAP3_13131.1
Evidence: machine learning method evidence used in automatic assertion (ECO:0008004)

Complex: Predicted complex FEM1C-GLMN-IRF3-ZSWIM5 and others
Complex Portal accession: CPX-11529